2763660.3 (emmamglass/ProbioticsAndWomensHealth): Chlorocyclohexane and chlorobenzene degradation
Organism: Feifania hominis
7 reactions and 3 genes.
The model file names no subsystems; reactions are grouped by the subsystem or pathway that their identifiers have in BiGG, VMH, KEGG or MetaCyc, so a group may be only a fragment of its pathway.
Gene identifiers with a prefix, such as elm:ELI_2163, appear to be sequence matches in KEGG and can belong to other species.

- Chloroacetic acid + H2O <-> Cl- + H+ + Glycolate in the cytosol. Chloroacetic acid halidohydrolase (EC 3.8.1.2, 3.8.1.3), encoded by elm:ELI_2163.
- 4-Chlorocatechol + O2 -> 5-Chloro-2-hydroxymuconic semialdehyde + H+ in the cytosol. rxn03706 (EC 1.13.11.2), encoded by ial:IALB_2860.
- trans-4-Carboxymethylenebut-2-en-4-olide + H2O <-> Maleylacetate + H+ in the cytosol. 4-carboxymethylenebut-2-en-4-olide lactonohydrolase (EC 3.1.1.45), encoded by dpg:DESPIGER_0862.
- 4-Carboxymethylenebut-2-en-4-olide + H2O <-> H+ + Maleylacetate in the cytosol. 4-Carboxymethylenebut-2-en-4-olide lactonohydrolase (EC 3.1.1.45), encoded by dpg:DESPIGER_0862.
- 2,5-Dichloro-carboxymethylenebut-2-en-4-olide + H2O -> 2,5-Dichloro-4-oxohex-2-enedioate + H+ in the cytosol. 4-carboxymethylenebut-2-en-4-olide lactonohydrolase (EC 3.1.1.45), encoded by dpg:DESPIGER_0862.
- 2,3,5-Trichlorodienelactone + H2O -> 2,3,5-Trichloromaleylacetate + H+ in the cytosol. 2,3,5-trichlorodienelactone lactonohydrolase (EC 3.1.1.45), encoded by dpg:DESPIGER_0862.
- Protoanemonin + H2O <-> cis-Acetylacrylate + H+ in the cytosol. Protoanemonin lactonohydrolase (EC 3.1.1.45), encoded by dpg:DESPIGER_0862.